# C5-Branched dibasic acid metabolism - Dyella terrae
KEGG pathway dta00660
Organism: Dyella terrae (Prokaryotes > Bacteria > other Gammaproteobacteria > Dyella)
Projected from a reference pathway through KEGG orthologs, so not all of it need apply to this organism.
Class: Metabolism > Carbohydrate metabolism

## Isoleucine biosynthesis, pyruvate => 2-oxobutanoate (module M00535, partly present)
Step 1: Pyruvate => (R)-2-Methylmalate. Reaction R07399. No gene is listed for this step.
Step 2: (R)-2-Methylmalate <=> 2-Methylmaleate. (R)-2-Methylmalate <=> 2-Methylmaleate + H2O (R03896, EC 4.2.1.35). Catalysed by 3-isopropylmalate/(R)-2-methylmalate dehydratase large subunit: DYST_02892; 3-isopropylmalate/(R)-2-methylmalate dehydratase small subunit: DYST_02893.
Step 3: 2-Methylmaleate <=> D-erythro-3-Methylmalate. 2-Methylmaleate + H2O <=> D-erythro-3-Methylmalate (R03898, EC 4.2.1.35). Catalysed by 3-isopropylmalate/(R)-2-methylmalate dehydratase large subunit: DYST_02892; 3-isopropylmalate/(R)-2-methylmalate dehydratase small subunit: DYST_02893.
Step 4: D-erythro-3-Methylmalate <=> 2-Oxobutanoate. 2-Oxobutanoate + CO2 + NADH + H+ <=> D-erythro-3-Methylmalate + NAD+ (R00994, EC 1.1.1.85). Catalysed by 3-isopropylmalate dehydrogenase: DYST_02894.

## Further reactions
Pyruvate => (S)-2-Acetolactate. (S)-2-Acetolactate + CO2 <=> 2 Pyruvate (R00226, EC 2.2.1.6). Catalysed by acetolactate synthase I/II/III large subunit: DYST_02897, DYST_00828; acetolactate synthase I/III small subunit: DYST_02898.
Itaconate <=> Itaconyl-CoA. ATP + Itaconate + CoA <=> ADP + Orthophosphate + Itaconyl-CoA (R02404, EC 6.2.1.5). Catalysed by succinyl-CoA synthetase alpha subunit: DYST_03987; succinyl-CoA synthetase beta subunit: DYST_03986.
